# Toluene degradation - Jeongeupia wiesaeckerbachi
KEGG pathway jwk00623
Organism: Jeongeupia wiesaeckerbachi (Prokaryotes > Bacteria > Betaproteobacteria > Jeongeupia)
The steps and any description are KEGG's general ones. This genome's genes are matched to them by orthology.
Only part of this genome's gene assignments is listed here.
Class: Metabolism > Xenobiotics biodegradation and metabolism

[Reactions]
* 3-Chloro-2-methyldienelactone => 3-Chloro-2-methylmaleylacetate. 3-Chloro-2-methyldienelactone + H2O <=> 3-Chloro-2-methylmaleylacetate (R09220, EC 3.1.1.45). Catalysed by carboxymethylenebutenolidase: R0382_003237.
* 2-Chloro-5-methyl-cis-dienelactone => 2-Chloro-5-methylmaleylacetate. 2-Chloro-5-methyl-cis-dienelactone + H2O <=> 2-Chloro-5-methylmaleylacetate (R09222, EC 3.1.1.45). Catalysed by carboxymethylenebutenolidase: R0382_003237.
